L-arginine degradation I (arginase pathway)

Organism: Zea mays B73
Source: MaizeGDB_E2P2_B73 E2P2 pathway table (computationally predicted pathway/genome database)

Identifier: ARGASEDEG-PWY
Synonyms: L-arginase degradative pathway; L-glutamate biosynthesis
Pathway class: L-arginine Degradation; L-glutamate Biosynthesis
Evidence in the reference record: computational

Summary (from the reference record of this pathway):
General Background Arginase-mediated L-arginine degradation is widely distributed in the biosphere, and is found in all primary kingdoms [PMID 8759304]. The first step in this process, catalyzed by the enzyme arginase, is the hydrolysis of L-arginine to form L-ornithine and urea. There are many variations of the arginase pathway, since the fate of the products of the arginase reaction may be different in different organisms. Variants of arginase-based L-arginine-degradation pathways include arginine degradation I (arginase pathway), arginine degradation VI (arginase 2 pathway), and arginine degradation VII (arginase 3 pathway). About This Pathway This variant is the "classical" arginase pathway, having the widest distribution. The pathway is found in mammals as well as many bacteria. In this pathway L-arginine is converted into L-glutamate in a series of three steps; following the initial step, catalyzed by arginase, L-ornithine is converted to L-glutamate γ-semialdehyde by ornithine aminotransferase (OAT). L-glutamate γ-semialdehyde undergoes a spontaneous conversion to (S)-1-pyrroline-5-carboxylate, which is then converted in the third step, catalyzed by Δ-1-pyrroline-5-carboxylate dehydrogenase, to L-glutamate. In a subsequent step glutamate dehydrogenase (GDH) removes the amino group from L-glutamate, generating 2-oxoglutarate, which is fed to the TCA cycle (see glutamate degradation I). Such conversion into L-glutamate is a common route for the degradation of amino acids, including L-glutamine, L-histidine, and L-proline (see the pathways glutamine degradation I, histidine degradation I and proline degradation). In mammals, the enzymes catalyzing the reactions of this pathway are present in the mitochondrial matrix. There are two isoforms of mammalian arginases - a mitochondrial form, including the humane arginase type 2, and a cytosolic form, which includes the human arginase type 1. The cytosolic arginases, however, are believed to be involved mostly in the urea cycle (see urea cycle) [PMID 6408859], although this notion has been questioned [PMID 15050972]. Human arginases were found in many tissues, including kidney and prostate, brain, skeletal muscle, placenta, lung, mammary gland, macrophage, uterus, testis, and gut [PMID 9256072, 15050972]. In prokaryotes, this pathway is used for the catabolism of L-arginine as either a carbon or a nitrogen source. Arginases have been detected in and characterized from several species, including bacilii [PMID 2029528, 7540694], agrobacteria [PMID 3758074, 3957872], cyanobacteria [PMID 100070, 10648527], Proteus spp. [PMID 4579440], Thermus aquaticus [PMID 64178], and mycobacteria [PMID 13192096]. However, in most of these cases the fate of L-ornithine is not known [PMID 3534538]. In some cases L-arginine can can be utilized by the organism as both carbon and nitrogen source, while in others it is used only as a nitrogen source. In addition, some organisms possess the enzyme urease, which converts the urea formed by arginase into carbon monoxide and ammonia, a favorite nitrogen source. In some strains, such as Bacillus licheniformis, the pathway is subject to strong catabolite repression during growth on glucose [PMID 5674049]. In some strains, the pathway is also subject to nitrogen catabolite repression. Such regulation is species specific and is not universal [PMID 6124533]. Although this pathway was not originally believed to act in plants, later studies provided evidence for its existence [PMID 18419821, 18621980]. For example, in Pinus sylvestris (Scots pine), this pathway appears to be required to provide the glutamate that is needed for glutamine biosynthesis during the early stages of seed germination [PMID 18621980]. However, further work will be required to determine if this is the only pathway that operates in plants, or whether additional pathways such as arginine degradation VI (arginase 2 pathway) can also contribute to arginine degradation [PMID 18419821, 9576796].

Steps:
1. H2O + L-arginine => urea + L-ornithine (EC 3.5.3.1; ARGINASE-RXN)
   enzyme: arginase, encoded by Zm00001eb418690
2. L-ornithine + 2-oxoglutarate => L-glutamate + L-glutamate 5-semialdehyde (EC 2.6.1.13; ORNITHINE-GLU-AMINOTRANSFERASE-RXN)
   enzyme: ornithine aminotransferase, encoded by Zm00001eb050460
3. L-glutamate 5-semialdehyde + H2O + NAD+ => L-glutamate + NADH + 2 H+ (EC 1.2.1.88; RXN-14116)
   enzyme: L-glutamate gamma-semialdehyde dehydrogenase, encoded by Zm00001eb289500, Zm00001eb294160, Zm00001eb347680, Zm00001eb367740

Genes (6): Zm00001eb418690, Zm00001eb050460, Zm00001eb289500, Zm00001eb294160, Zm00001eb347680, Zm00001eb367740
